A KEGG organism pathway
Organism: Myxococcus faecalis (Prokaryotes > Bacteria > Myxococcota > Myxococcus)
The steps and any description are KEGG's general ones. This genome's genes are matched to them by orthology.
Only part of this genome's gene assignments is listed here.

Reactions:
* L-Methionine => S-Adenosyl-L-methionine. Orthophosphate + Diphosphate + S-Adenosyl-L-methionine <=> ATP + L-Methionine + H2O (R00177, EC 2.5.1.6). Catalysed by S-adenosylmethionine synthetase: metK (VZP55_16565).
* cis-beta-D-Glucosyl-2-hydroxycinnamate => cis-2-Hydroxycinnamate. cis-beta-D-Glucosyl-2-hydroxycinnamate + H2O <=> cis-2-Hydroxycinnamate + D-Glucose (R04998, EC 3.2.1.21). Catalysed by beta-glucosidase: VZP55_17820.

This pathway is Biosynthesis of various plant secondary metabolites - Myxococcus faecalis.
KEGG pathway mfae00999
Class: Metabolism > Biosynthesis of other secondary metabolites
